Gut microbiome atlas model msp_0933: Benzoate degradation
Organism: unclassified Blautia (metagenomic species pangenome msp_0933)
3 reactions.
The model file names no subsystems; reactions are grouped by the subsystem or pathway that their identifiers have in BiGG, VMH, KEGG or MetaCyc, so a group may be only a fragment of its pathway.

1. 2-hydroxymuconic semi-aldehyde, EC 3.7.1.9
   H2O + 2-Hydroxymuconic semialdehyde -> Formate + H+ + Oxopent-4-enoate  (cytosol)

2. 2-Hydroxy-2-hydropyrone-4,6-dicarboxylate:NAD+ 6-oxidoreductase, EC 1.2.1.45
   NAD + 2-Hydroxy-2-hydropyrone-4,6-dicarboxylate -> NADH + H+ + 2-Pyrone-4,6-dicarboxylate  (cytosol)

3. 2-Hydroxy-2-hydropyrone-4,6-dicarboxylate:NADP+ 6-oxidoreductase, EC 1.2.1.45
   NADP + 2-Hydroxy-2-hydropyrone-4,6-dicarboxylate <-> NADPH + H+ + 2-Pyrone-4,6-dicarboxylate  (cytosol)